Organism: Tripterygium wilfordii
Source: MapMan bin assignment (PLAZA 5.0)

Factor (1):
TWI39G0493

Factor (2):
TWI23G0151 TWI39G0968

Factor (1):
TWI53G1636

Factor (1):
TWI18G0575

MapMan bin: Photosynthesis > photophosphorylation > cytochrome b6/f complex > assembly > CCB cytochrome b6 maturation system (system IV)
Identifier: 1.1.2.9.1
Parent bin: Photosynthesis > photophosphorylation > cytochrome b6/f complex > assembly
Child terms with annotated genes: Photosynthesis > photophosphorylation > cytochrome b6/f complex > assembly > CCB cytochrome b6 maturation system (system IV) > assembly factor (CCB1) (1); Photosynthesis > photophosphorylation > cytochrome b6/f complex > assembly > CCB cytochrome b6 maturation system (system IV) > assembly factor (CCB2) (2); Photosynthesis > photophosphorylation > cytochrome b6/f complex > assembly > CCB cytochrome b6 maturation system (system IV) > assembly factor (CCB3) (1); Photosynthesis > photophosphorylation > cytochrome b6/f complex > assembly > CCB cytochrome b6 maturation system (system IV) > assembly factor (CCB4) (1)
